A KEGG organism pathway
Organism: Algoriphagus halophilus (Prokaryotes > Bacteria > Bacteroidota > Algoriphagus)
Genes are placed on KEGG's reference pathway by orthology. The organism may not use every step.
Only part of this genome's gene assignments is listed here.

Reactions
Malonyl-CoA + Acyl-carrier protein => Malonyl-[acyl-carrier protein]. Malonyl-CoA + Acyl-carrier protein <=> CoA + Malonyl-[acyl-carrier protein] (R01626, EC 2.3.1.39). Catalysed by [acyl-carrier-protein] S-malonyltransferase: fabD (V8V91_10970).

Other genes on the map
V8V91_12250: acyl-ACP desaturase [K03921; EC 1.14.19.2, 1.14.19.11, 1.14.19.26]

The pathway described above: Mycolic acid biosynthesis - Algoriphagus halophilus
KEGG pathway ahap00074
Class: Metabolism > Lipid metabolism

Mycolic acids are alpha-alkyl, beta-hydroxy long-chain fatty acids, which are essential components of the cell walls of mycobacteria and related bacteria such as Nocardia and Rhodococcus. The structures of mycolic acids are composed of a meromycolic chain and an alpha-branch. Functional groups and carbon chain lengths vary depending on the genus, species and strain levels of bacteria. Corynebacteria also synthesize mycolic acids, called corynomycolic acids, which are shorter and less modified than mycobacterial mycolic acids. In mycobacteria, the biosynthetic pathway starts with de novo synthesis and elongation of fatty acids by FAS I and FAS II, respectively. FAS II products undergo further elongation, desaturation and modification to produce meromycolic acids, while carboxylation of very-long-chain acyl-CoA further elongated by FAS I yields carboxyacyl-CoA (alpha-branch). Mycolic beta-ketoester formed by condensation of the activated meromycolic chain and the carboxylated acyl chain, upon reduction, leads to the mature mycolate, TMM (trehalose monomycolate). Mycolyltransferase (Ag85) then catalyzes the transfer of a mycolate from TMM to the cell wall arabinogalactan and to other TMMs to form mAGP and TDM (trehalose dimycolate), respectively.
